L-serine biosynthesis in Fonsecaea erecta

Class: Amino-acid biosynthesis. Proteins placed by automatic annotation (unreviewed entries).

Sub-pathway: L-serine from 3-phospho-D-glycerate
Step 1 of 3: phosphoglycerate dehydrogenase (EC 1.1.1.95). Genes: AYL99_04275 (A0A178ZQZ1)
  (2R)-3-phosphoglycerate + NAD(+) = 3-phosphooxypyruvate + NADH + H(+) [RHEA:12641]
Step 1 of 3: phosphoglycerate dehydrogenase (EC 1.1.1.95); 2-oxoglutarate reductase (EC 1.1.1.399). Genes: AYL99_08833 (A0A178ZB62)
  (2R)-3-phosphoglycerate + NAD(+) = 3-phosphooxypyruvate + NADH + H(+) [RHEA:12641]
  (R)-2-hydroxyglutarate + NAD(+) = 2-oxoglutarate + NADH + H(+) [RHEA:49612]
Step 2 of 3: phosphoserine transaminase (EC 2.6.1.52). Genes: AYL99_09015 (A0A178ZCJ6)
  O-phospho-L-serine + 2-oxoglutarate = 3-phosphooxypyruvate + L-glutamate [RHEA:14329]
  4-(phosphooxy)-L-threonine + 2-oxoglutarate = (R)-3-hydroxy-2-oxo-4-phosphooxybutanoate + L-glutamate [RHEA:16573]

Not placed at a step:
Other members. Genes: AYL99_05938 (A0A178ZNI4)
